L-valine degradation I

Organism: Coccomyxa subellipsoidea C-169
Source: CsubellipsoideaCyc 1.0 (computationally predicted pathway/genome database)

Identifier: VALDEG-PWY
Pathway class: L-valine Degradation
Linked pathways: 3-methyl-2-oxobutanoate -> phosphopantothenate biosynthesis I
Evidence: computational

Summary:
Supporting evidence for this pathway in Coccomyxa subellipsoidea C-169: This pathway is on the list of Common Viridiplantae Pathways, which includes pathways that are thought to be present in all or most Viridiplantae species including algae. 

Summary from MetaCyc:

L-valine is one of the three main branched chain amino acids (BCAAs), along with L-leucine and L-isoleucine. The catabolic pathways of the BCAAs can be divided into two sequential series of reactions, referred to as the common pathway and the distal pathway.

The common pathway includes the enzymes branched-chain-amino-acid aminotransferase, branched-chain α-keto acid dehydrogenase complex, and 2-methylacyl-CoA dehydrogenase. These three enzymes catalyze the conversion of all three BCAAs to their respective acyl-CoA derivatives (methylacrylyl-CoA, 3-methylcrotonyl-CoA, and (E)-2-methylcrotonoyl-CoA for L-valine, L-leucine, and L-isoleucine, respectively), though the intermediates formed by these enzymes are different for the different amino acids. The distal parts of the pathway are completely different for the three BCAAs, and comprise enzymes specific for each amino acid [PMID 773366].

The catabolism of L-valine involves its conversion via 3-methyl-2-oxobutanoate to isobutanoyl-CoA, which is desaturated to form the α,β-unsaturated thioester methylacrylyl-CoA. Hydration to 3-hydroxy-isobutanoyl-CoA and thioester hydrolysis forms the diffusible and transportable compound 3-hydroxy-isobutanoate. Finally, this β-hydroxy acid is oxidized to (S)-methylmalonate-semialdehyde and thioesterified to form propanoyl-CoA.

The pathway is widely distributed and has been demonstrated in bacteria [PMID 4957438, 5030618], fungi, cilliates [PMID 13457352], higher plants [PMID 15280033] and animals [PMID 13233241, 13398382, 8824301]. A few exceptions are Escherichia coli, which does not possess a branched-chain α-keto acid dehydrogenase complex, and Saccharomyces cerevisiae, which cannot use L-valine as a carbon source, and degrades it into isobutanol (see valine degradation).

In eukaryotic organisms the pathway spans both the cytoplasmic and mitochondrial compartments, as the first reaction takes place in the cytoplasm, while its product, 3-methyl-2-oxobutanoate, is transported into the mitochondria, where the rest of the pathway occurs.

Reactions in order:
1. L-valine + 2-oxoglutarate <=> L-glutamate + 3-methyl-2-oxobutanoate (EC 2.6.1.42; BRANCHED-CHAINAMINOTRANSFERVAL-RXN)
   enzyme: valine transaminase, encoded by 49216; evidence: computational
2. 3-methyl-2-oxobutanoate + coenzyme A + NAD+ => isobutanoyl-CoA + CO2 + NADH (EC 1.2.1.25; 1.2.1.25-RXN)
   enzyme: 3-methyl-2-oxobutanoate dehydrogenase, encoded by 37567; evidence: computational
3. H+ + isobutanoyl-CoA + FAD => methylacrylyl-CoA + FADH2 (EC 1.3.8; MEPROPCOA-FAD-RXN)
   no enzyme is linked to this step in the database
4. methylacrylyl-CoA + H2O => (S)-3-hydroxy-isobutanoyl-CoA (EC 4.2.1.17; METHYLACYLYLCOA-HYDROXY-RXN)
   no enzyme is linked to this step in the database
5. (S)-3-hydroxy-isobutanoyl-CoA + H2O => (S)-3-hydroxy-isobutanoate + H+ + coenzyme A (EC 3.1.2.4; 3-HYDROXYISOBUTYRYL-COA-HYDROLASE-RXN)
   no enzyme is linked to this step in the database
6. (S)-3-hydroxy-isobutanoate + NAD+ => H+ + NADH + (S)-methylmalonate-semialdehyde (EC 1.1.1.31; 3-HYDROXYISOBUTYRATE-DEHYDROGENASE-RXN)
   enzyme: 3-hydroxyisobutyrate dehydrogenase, encoded by 17252; evidence: computational
7. (S)-methylmalonate-semialdehyde + coenzyme A + NAD+ + H2O => propanoyl-CoA + hydrogencarbonate + NADH + H+ (EC 1.2.1.27; RXN-11213)
   no enzyme is linked to this step in the database
8. L-glutamate + (S)-methylmalonate-semialdehyde <=> 2-oxoglutarate + (S)-3-amino-2-methylpropanoate (EC 2.6.1.22; 2.6.1.22-RXN)
   no enzyme is linked to this step in the database
   follows step 6

Genes (6): 49216, 37567, 17252, 59623, 47992, 29754
